Organism: Gottfriedia solisilvae. Proteins placed by automatic annotation (unreviewed entries).

Other members. Genes: efp (GCM10007380_07140, A0A8J3EU80)

Pathway: polypeptide chain elongation (protein biosynthesis) in Gottfriedia solisilvae.
